Organism: Miscanthus sinensis
Source: MapMan bin assignment (PLAZA 5.0)

Genes assigned to this bin (7):
Misin03G324300, Misin04G322700, Misin07G074800, Misin07G337600, Misin08G095100, Misin18G193600, Misin19G188200

MapMan bin: Vesicle trafficking > post-Golgi trafficking > coat protein recruiting > ARF-GTPase guanyl-nucleotide exchange > ARF-GEF factor (BIG)
Identifier: 22.3.2.2.2
Parent bin: Vesicle trafficking > post-Golgi trafficking > coat protein recruiting > ARF-GTPase guanyl-nucleotide exchange
